Organism: Arabidopsis thaliana
Source: MapMan bin assignment (Mercator4 X4, Ensembl Plants 39)

Genes assigned to this bin (5):
- CAX3 (cation exchanger 3)
- CAX4 (cation exchanger 4)
- CAX6 (vacuolar cation/proton exchanger)
- CAX5 (cation exchanger 5)
- CAX1 (cation exchanger 1)

MapMan bin: Solute transport > carrier-mediated transport > CDF superfamily > CaCA family > cation antiporter (CAX-type)
Identifier: 24.2.9.1.1
Parent bin: Solute transport > carrier-mediated transport > CDF superfamily > CaCA family
